Glycolysis in Desulfobacula phenolica

Class: Carbohydrate degradation. Proteins placed by automatic annotation (unreviewed entries).

Sub-pathway: D-glyceraldehyde 3-phosphate and glycerone phosphate from D-glucose
Step 2 of 4: glucose-6-phosphate isomerase (EC 5.3.1.9). Genes: pgi (SAMN04487931_103419, A0A1H2EXN4)
  alpha-D-glucose 6-phosphate = beta-D-fructose 6-phosphate [RHEA:11816]
Step 3 of 4: diphosphate--fructose-6-phosphate 1-phosphotransferase (EC 2.7.1.90). Genes: SAMN04487931_103376 (A0A1H2EWD4)
  beta-D-fructose 6-phosphate + diphosphate = beta-D-fructose 1,6-bisphosphate + phosphate + H(+) [RHEA:13613]
Step 3 of 4: 6-phosphofructokinase (EC 2.7.1.11); diphosphate--fructose-6-phosphate 1-phosphotransferase (EC 2.7.1.90). Genes: pfkA (SAMN04487931_103171, A0A1H2EJN8)
  beta-D-fructose 6-phosphate + ATP = beta-D-fructose 1,6-bisphosphate + ADP + H(+) [RHEA:16109]
  beta-D-fructose 6-phosphate + diphosphate = beta-D-fructose 1,6-bisphosphate + phosphate + H(+) [RHEA:13613]

Sub-pathway: D-glyceraldehyde 3-phosphate from glycerone phosphate
Step 1 of 1: triose-phosphate isomerase (EC 5.3.1.1). Genes: tpiA (SAMN04487931_103383, A0A1H2EVI3)
  D-glyceraldehyde 3-phosphate = dihydroxyacetone phosphate [RHEA:18585]

Sub-pathway: pyruvate from D-glyceraldehyde 3-phosphate
Step 2 of 5: phosphoglycerate kinase (EC 2.7.2.3). Genes: pgk (SAMN04487931_10212, A0A1H2DRG9)
  (2R)-3-phosphoglycerate + ATP = (2R)-3-phospho-glyceroyl phosphate + ADP [RHEA:14801]
Step 3 of 5: phosphoglycerate mutase (2,3-diphosphoglycerate-dependent) (EC 5.4.2.11); phosphoglycerate mutase (2,3-diphosphoglycerate-independent) (EC 5.4.2.12). Genes: gpmI (SAMN04487931_11738, A0A1H2JY12)
  (2R)-2-phosphoglycerate = (2R)-3-phosphoglycerate [RHEA:15901]
Step 4 of 5: phosphopyruvate hydratase (EC 4.2.1.11). Genes: eno (SAMN04487931_105154, A0A1H2GE43)
  (2R)-2-phosphoglycerate = phosphoenolpyruvate + H2O [RHEA:10164]
Step 5 of 5: pyruvate kinase (EC 2.7.1.40). Genes: SAMN04487931_11610 (A0A1H2JVC2)
  pyruvate + ATP = phosphoenolpyruvate + ADP + H(+) [RHEA:18157]
